Organism: Flavonifractor plautii 1_3_50AFAA. Proteins placed by automatic annotation (unreviewed entries).

Sub-pathway: (R)-pantoate from 3-methyl-2-oxobutanoate
Step 2 of 2: 2-dehydropantoate 2-reductase (EC 1.1.1.169). Genes: HMPREF9460_00530 (A0A096BDC6)
  (R)-pantoate + NADP(+) = 2-dehydropantoate + NADPH + H(+) [RHEA:16233]

Pathway: (R)-pantothenate biosynthesis (cofactor biosynthesis) in Flavonifractor plautii 1_3_50AFAA.
